Pyridoxal phosphate biosynthesis in Desulfocurvibacter africanus sub africanus Walvis Bay

Genome GCF_000212675.2 (Thermodesulfobacteriota); 4 of 8 orthologous groups present.

- PdxB, 4-phosphoerythronate dehydrogenase (COG1052; EC 1.1.1.290): DESAF_RS08225 (WP_014259753.1, 320 aa)
- dxs, Deoxyxylulose-5-phosphate synthase (COG1154; EC 2.2.1.7): DESAF_RS14860 (WP_041281715.1, 639 aa)
- pdxA, 4-hydroxy-L-threonine phosphate dehydrogenase PdxA (COG1995; EC 1.1.1.262): DESAF_RS00710 (WP_014258371.1, 336 aa)
- pdxJ, Pyridoxine 5'-phosphate synthase PdxJ (COG0854; EC 2.6.99.2): DESAF_RS13625 (WP_014260721.1, 240 aa)
Not found in this genome: pdxK (COG2240), pdxH (COG0259), SNZ1 (COG0214), SNZ2 (COG0311)
